A KEGG organism pathway
Organism: Virgibacillus salidurans (Prokaryotes > Bacteria > Bacilli > Virgibacillus)
The steps and any description are KEGG's general ones. This genome's genes are matched to them by orthology.

## Reaction sequence 1
Step 1: L-Aspartate => 4-Phospho-L-aspartate. ATP + L-Aspartate <=> ADP + 4-Phospho-L-aspartate (R00480, EC 2.7.2.4). Catalysed by aspartate kinase: dapG (KFZ58_09080), KFZ58_10120.
Step 2: 4-Phospho-L-aspartate => L-Aspartate 4-semialdehyde. L-Aspartate 4-semialdehyde + Orthophosphate + NADP+ <=> 4-Phospho-L-aspartate + NADPH + H+ (R02291, EC 1.2.1.11). Catalysed by aspartate-semialdehyde dehydrogenase: asd (KFZ58_09075).
Step 3: L-Aspartate 4-semialdehyde => (2S,4S)-4-Hydroxy-2,3,4,5-tetrahydrodipicolinate. L-Aspartate 4-semialdehyde + Pyruvate <=> (2S,4S)-4-Hydroxy-2,3,4,5-tetrahydrodipicolinate + H2O (R10147, EC 4.3.3.7). Catalysed by 4-hydroxy-tetrahydrodipicolinate synthase: dapA (KFZ58_09085).
Step 4: (2S,4S)-4-Hydroxy-2,3,4,5-tetrahydrodipicolinate => 2,3,4,5-Tetrahydrodipicolinate. 2,3,4,5-Tetrahydrodipicolinate + NAD+ + H2O <=> (2S,4S)-4-Hydroxy-2,3,4,5-tetrahydrodipicolinate + NADH + H+ (R04198, EC 1.17.1.8). Catalysed by 4-hydroxy-tetrahydrodipicolinate reductase: KFZ58_09615. Alternatively: 2,3,4,5-Tetrahydrodipicolinate + NADP+ + H2O <=> (2S,4S)-4-Hydroxy-2,3,4,5-tetrahydrodipicolinate + NADPH + H+ (R04199, EC 1.17.1.8). Catalysed by 4-hydroxy-tetrahydrodipicolinate reductase: KFZ58_09615.
Step 5: 2,3,4,5-Tetrahydrodipicolinate <=> LL-2,6-Diaminoheptanedioate. LL-2,6-Diaminoheptanedioate + 2-Oxoglutarate <=> 2,3,4,5-Tetrahydrodipicolinate + L-Glutamate + H2O (R07613, EC 2.6.1.83). Catalysed by LL-diaminopimelate aminotransferase: KFZ58_05065, KFZ58_12355.
Step 6: LL-2,6-Diaminoheptanedioate <=> meso-2,6-Diaminoheptanedioate (R02735, EC 5.1.1.7). Catalysed by diaminopimelate epimerase: KFZ58_12350.
Step 7: meso-2,6-Diaminoheptanedioate => L-Lysine. meso-2,6-Diaminoheptanedioate <=> L-Lysine + CO2 (R00451, EC 4.1.1.20). Catalysed by diaminopimelate decarboxylase: lysA (KFZ58_09915).

## Further reactions
N-Succinyl-2-L-amino-6-oxoheptanedioate <=> N-Succinyl-LL-2,6-diaminoheptanedioate. N-Succinyl-LL-2,6-diaminoheptanedioate + 2-Oxoglutarate <=> N-Succinyl-2-L-amino-6-oxoheptanedioate + L-Glutamate (R04475, EC 2.6.1.17). Catalysed by acetylornithine/N-succinyldiaminopimelate aminotransferase: KFZ58_06450.
L-2-Amino-6-oxoheptanedioate <=> meso-2,6-Diaminoheptanedioate. meso-2,6-Diaminoheptanedioate + NADP+ + H2O <=> L-2-Amino-6-oxoheptanedioate + Ammonia + NADPH + H+ (R02755, EC 1.4.1.16). Catalysed by diaminopimelate dehydrogenase: KFZ58_02870.
meso-2,6-Diaminoheptanedioate => UDP-N-acetylmuramoyl-L-alanyl-gamma-D-glutamyl-meso-2,6-diaminopimelate. ATP + UDP-N-acetylmuramoyl-L-alanyl-D-glutamate + meso-2,6-Diaminoheptanedioate <=> ADP + Orthophosphate + UDP-N-acetylmuramoyl-L-alanyl-gamma-D-glutamyl-meso-2,6-diaminopimelate (R02788, EC 6.3.2.13). Catalysed by UDP-N-acetylmuramoyl-L-alanyl-D-glutamate--2,6-diaminopimelate ligase: KFZ58_08370.
UDP-N-acetylmuramoyl-L-alanyl-gamma-D-glutamyl-meso-2,6-diaminopimelate => UDP-N-acetylmuramoyl-L-alanyl-D-glutamyl-6-carboxy-L-lysyl-D-alanyl-D-alanine. ATP + UDP-N-acetylmuramoyl-L-alanyl-gamma-D-glutamyl-meso-2,6-diaminopimelate + D-Alanyl-D-alanine <=> ADP + Orthophosphate + UDP-N-acetylmuramoyl-L-alanyl-D-glutamyl-6-carboxy-L-lysyl-D-alanyl-D-alanine (R04617, EC 6.3.2.10). Catalysed by UDP-N-acetylmuramoyl-tripeptide--D-alanyl-D-alanine ligase: KFZ58_08375.
L-Homoserine <=> L-Aspartate 4-semialdehyde. L-Homoserine + NAD+ <=> L-Aspartate 4-semialdehyde + NADH + H+ (R01773, EC 1.1.1.3). Catalysed by homoserine dehydrogenase: KFZ58_02225.
L-Homoserine <=> L-Aspartate 4-semialdehyde. L-Homoserine + NADP+ <=> L-Aspartate 4-semialdehyde + NADPH + H+ (R01775, EC 1.1.1.3). Catalysed by homoserine dehydrogenase: KFZ58_02225.

Name of this pathway: Lysine biosynthesis - Virgibacillus salidurans
KEGG pathway vik00300
Class: Metabolism > Amino acid metabolism

## Modules complete in this genome
Lysine biosynthesis, DAP dehydrogenase pathway, aspartate => lysine (M00526)
Lysine biosynthesis, DAP aminotransferase pathway, aspartate => lysine (M00527)
